Glutamine biosynthesis in Flagellatimonas centrodinii R2A-3

Genome GCF_016918765.2 (Gammaproteobacteria); 6 of 6 orthologous groups present.

- GdhA, Glutamate dehydrogenase (COG0334; EC 1.4.1.2;EC 1.4.1.4): JN531_RS09900 (WP_228348711.1, 349 aa)
- GlnA, Glutamine synthetase (COG0174; EC 6.3.1.2): JN531_RS07370 (WP_228348220.1, 469 aa)
- GltB1, Glutamate synthase domain 1 (COG0067; EC 1.4.1.13): JN531_RS06055 (WP_228347963.1, 1485 aa)
- GltB2, Glutamate synthase domain 2 (COG0069; EC 1.4.1.13): JN531_RS04575 (WP_228347677.1, 548 aa), JN531_RS06055 (WP_228347963.1, 1485 aa)
- GltB3, Glutamate synthase domain 3 (COG0070; EC 1.4.1.13): JN531_RS06055 (WP_228347963.1, 1485 aa)
- GltD, NADPH-dependent glutamate synthase small chain (COG0493; EC 1.4.1.13): JN531_RS06050 (WP_228347962.1, 471 aa), JN531_RS14705 (WP_228349602.1, 681 aa)
